Organism: Beta vulgaris subsp. vulgaris
Source: MapMan bin assignment (MapMan store resource 534)

Genes assigned to this bin (5):
bv1_018780_jjpk, bv3_048260_rmfk, bv4_077480_fxtu, bv7_166720_ncsh, bv9_220950_fusz

MapMan bin: External stimuli response > virus > virus movement > plasmodesmal protein (PDLP)
Identifier: 26.11.1.1
Parent bin: External stimuli response > virus > virus movement
